Organism: Gallibacterium genomosp. 2. Proteins placed by automatic annotation (unreviewed entries).

Other members. Genes: efp (P375_02495, A0A0A2XMA4)

Pathway: polypeptide chain elongation (protein biosynthesis) in Gallibacterium genomosp. 2.
